Acetyl-CoA biosynthesis in Paracoccus liaowanqingii

Class: Metabolic intermediate biosynthesis. Proteins placed by automatic annotation (unreviewed entries).

Sub-pathway: acetyl-CoA from acetate
Step 1 of 2: acetate kinase (EC 2.7.2.1). Genes: ackA (E4L95_13045, A0A4Z1CGA1)
  acetate + ATP = acetyl phosphate + ADP [RHEA:11352]
